Organism: Cardamine hirsuta
Source: MapMan bin assignment (PLAZA 5.0)

Genes assigned to this bin (1):
- CARHR254790

MapMan bin: Amino acid metabolism > amino acid racemization > PLP-dependent serine racemase
Identifier: 4.3.1
Parent bin: Amino acid metabolism > amino acid racemization
